# Cell cycle organisation > cell cycle control > cyclin-dependent regulation > cyclin-dependent protein kinase complex > catalytic component CDKB

Organism: Lupinus albus
Source: MapMan bin assignment (PLAZA 5.0)

Genes assigned to this bin (4):
Lalb_Chr01g0008271 Lalb_Chr04g0264601 Lalb_Chr01g0008261 Lalb_Chr03g0033701

Identifier: 13.1.1.2.2
Parent bin: Cell cycle organisation > cell cycle control > cyclin-dependent regulation > cyclin-dependent protein kinase complex
